A KEGG organism pathway
Organism: Methanococcoides burtonii (Prokaryotes > Archaea > Methanobacteriota > Methanococcoides)
The steps and any description are KEGG's general ones. This genome's genes are matched to them by orthology.

## Genes
  Mbur_0414: Serine O-acetyltransferase [K00640; EC 2.3.1.30]

Name of this pathway: Exopolysaccharide biosynthesis - Methanococcoides burtonii
KEGG pathway mbu00543
Class: Metabolism > Glycan biosynthesis and metabolism

Extracellular polysaccharides or exopolysaccharides (EPS) are diverse macromolecules synthesized by microorganisms and secreted into the surrounding environment. Major parts of biofilms for bacterial communities are formed by exopolysaccharides, such as colonic acid, alginate, Psl polysaccharide, poly-N-acetyl-glucosamine and vibrio polysaccharide. Other examples of EPSs include amylovoran and stewartan in plant-pathogenic bacteria, as well as industrially used xanthan.
